Organism: Chlamydomonas schloesseri. Proteins placed by automatic annotation (unreviewed entries).

Sub-pathway: adenosylcobalamin from cob(II)yrinate a,c-diamide
Step 7 of 7: adenosylcobinamide-GDP ribazoletransferase (EC 2.7.8.26). Genes: HYH02_006466 (A0A835WKP1)
  alpha-ribazole + adenosylcob(III)inamide-GDP = adenosylcob(III)alamin + GMP + H(+) [RHEA:16049]
  alpha-ribazole 5'-phosphate + adenosylcob(III)inamide-GDP = adenosylcob(III)alamin 5'-phosphate + GMP + H(+) [RHEA:23560]

Pathway: adenosylcobalamin biosynthesis (cofactor biosynthesis) in Chlamydomonas schloesseri.
